MapMan bin: Cellular respiration > oxidative phosphorylation > cytochrome c oxidase complex > core components > component COX6a
Species: Miscanthus sinensis
Database: MapMan bin assignment (PLAZA 5.0)
Identifier: 2.4.5.1.6
Parent bin: Cellular respiration > oxidative phosphorylation > cytochrome c oxidase complex > core components

Genes assigned to this bin (3):
- Misin01G072700
- Misin02G052400
- Misin16G073400
